A KEGG organism pathway
Organism: Arcobacter venerupis (Prokaryotes > Bacteria > Campylobacterota > Arcobacter)
Genes are placed on KEGG's reference pathway by orthology. The organism may not use every step.

Reaction sequence 1:
1) Pantothenate => D-4'-Phosphopantothenate. ATP + Pantothenate <=> ADP + D-4'-Phosphopantothenate (R03018, EC 2.7.1.33). Catalysed by type III pantothenate kinase: coaX (AVENP_0477).
2) D-4'-Phosphopantothenate => (R)-4'-Phosphopantothenoyl-L-cysteine. CTP + D-4'-Phosphopantothenate + L-Cysteine <=> CMP + Diphosphate + (R)-4'-Phosphopantothenoyl-L-cysteine (R04231, EC 6.3.2.5). Catalysed by phosphopantothenoylcysteine decarboxylase / phosphopantothenate---cysteine ligase: dfp (AVENP_2910).
3) (R)-4'-Phosphopantothenoyl-L-cysteine => Pantetheine 4'-phosphate. (R)-4'-Phosphopantothenoyl-L-cysteine <=> Pantetheine 4'-phosphate + CO2 (R03269, EC 4.1.1.36). Catalysed by phosphopantothenoylcysteine decarboxylase / phosphopantothenate---cysteine ligase: dfp.
4) Pantetheine 4'-phosphate <=> Dephospho-CoA. ATP + Pantetheine 4'-phosphate <=> Diphosphate + Dephospho-CoA (R03035, EC 2.7.7.3). Catalysed by pantetheine-phosphate adenylyltransferase: coaD (AVENP_1867).
5) Dephospho-CoA => CoA. ATP + Dephospho-CoA <=> ADP + CoA (R00130, EC 2.7.1.24). Catalysed by dephospho-CoA kinase: coaE (AVENP_0170).

Reaction sequence 2 (genes listed for only part of it):
1) L-Valine <=> 3-Methyl-2-oxobutanoic acid. Reaction R01214. No gene is listed for this step.
2) 3-Methyl-2-oxobutanoic acid => 2-Dehydropantoate. 5,10-Methylenetetrahydrofolate + 3-Methyl-2-oxobutanoic acid + H2O <=> Tetrahydrofolate + 2-Dehydropantoate (R01226, EC 2.1.2.11). Catalysed by 3-methyl-2-oxobutanoate hydroxymethyltransferase: panB (AVENP_3023).
3) 2-Dehydropantoate <=> (R)-Pantoate. (R)-Pantoate + NADP+ <=> 2-Dehydropantoate + NADPH + H+ (R02472, EC 1.1.1.169). Catalysed by 2-dehydropantoate 2-reductase: panE (AVENP_2801).
4) New starting compound: L-Aspartate => beta-Alanine. L-Aspartate <=> beta-Alanine + CO2 (R00489, EC 4.1.1.11). Catalysed by aspartate 1-decarboxylase: panD (AVENP_0668).
5) (R)-Pantoate + beta-Alanine => Pantothenate. ATP + (R)-Pantoate + beta-Alanine <=> AMP + Diphosphate + Pantothenate (R02473, EC 6.3.2.1). Catalysed by pantoate--beta-alanine ligase: panC (AVENP_0354).

Further reactions:
- CoA + Apo-[acyl-carrier protein] => Acyl-carrier protein + Adenosine 3',5'-bisphosphate. CoA + Apo-[acyl-carrier protein] <=> Adenosine 3',5'-bisphosphate + Acyl-carrier protein (R01625, EC 2.7.8.7). Catalysed by holo-[acyl-carrier protein] synthase: acpS (AVENP_0357).
- Acyl-carrier protein => Pantetheine 4'-phosphate + Apo-[acyl-carrier protein]. Acyl-carrier protein + H2O <=> Pantetheine 4'-phosphate + Apo-[acyl-carrier protein] (R01623, EC 3.1.4.14). Catalysed by acyl carrier protein phosphodiesterase: AVENP_1432.
- Pyruvate => (S)-2-Acetolactate. (S)-2-Acetolactate + CO2 <=> 2 Pyruvate (R00226, EC 2.2.1.6). Catalysed by acetolactate synthase I/II/III large subunit: ilvI (AVENP_1664), als (AVENP_3085); acetolactate synthase I/III small subunit: ilvH (AVENP_1663).
- (S)-2-Acetolactate => (R)-2,3-Dihydroxy-3-methylbutanoate. (R)-2,3-Dihydroxy-3-methylbutanoate + NADP+ <=> (S)-2-Acetolactate + NADPH + H+ (R04439, EC 1.1.1.86). Catalysed by ketol-acid reductoisomerase: ilvC (AVENP_0373).
- (R)-2,3-Dihydroxy-3-methylbutanoate => 3-Methyl-2-oxobutanoic acid. (R)-2,3-Dihydroxy-3-methylbutanoate <=> 3-Methyl-2-oxobutanoic acid + H2O (R04441, EC 4.2.1.9). Catalysed by dihydroxy-acid dehydratase: ilvD (AVENP_2849).
- Pantetheine => Pantetheine 4'-phosphate. ATP + Pantetheine <=> ADP + Pantetheine 4'-phosphate (R02971, EC 2.7.1.33). Catalysed by type III pantothenate kinase: coaX.
- N-((R)-Pantothenoyl)-L-cysteine => (R)-4'-Phosphopantothenoyl-L-cysteine. ATP + N-((R)-Pantothenoyl)-L-cysteine <=> ADP + (R)-4'-Phosphopantothenoyl-L-cysteine (R04391, EC 2.7.1.33). Catalysed by type III pantothenate kinase: coaX.

The pathway described above: Pantothenate and CoA biosynthesis - Arcobacter venerupis
KEGG pathway avp00770
Class: Metabolism > Metabolism of cofactors and vitamins

Modules complete in this genome:
- Coenzyme A biosynthesis, pantothenate => CoA (M00120)
